EMBL GEMs Chryseobacterium frigidisoli DSM 26000: Cell Envelope Biosynthesis
Organism: Chryseobacterium frigidisoli DSM 26000
109 reactions and 39 genes.
The model file names no subsystems; reactions are grouped by the subsystem or pathway that their identifiers have in BiGG, VMH, KEGG or MetaCyc, so a group may be only a fragment of its pathway.

- Acetoacetyl-ACP + H+ + NADPH <=> (3R)-3-Hydroxyacyl-[acyl-carrier protein] + NADP+ in the cytosol. 3-oxoacyl-[acyl-carrier-protein] reductase (n-C4:0) (EC 1.1.1.100), encoded by WP_090080341.1.
- (3R)-3-Hydroxyacyl-[acyl-carrier protein] => But-2-enoyl-[acyl-carrier protein] + H2O in the cytosol. 3-hydroxyacyl-[acyl-carrier-protein] dehydratase (n-C4:0) (EC 4.2.1.58), encoded by WP_090078548.1.
- But-2-enoyl-[acyl-carrier protein] + H+ + NADH => Butyryl-ACP (n-C4:0ACP) + NAD+ in the cytosol. Enoyl-[acyl-carrier-protein] reductase (NADH) (n-C4:0) (EC 2.3.1.-), encoded by WP_090078772.1.
- Butyryl-ACP (n-C4:0ACP) + H+ + Malonyl-[acyl-carrier protein] => 3-Oxohexanoyl-[acyl-carrier protein] + Acyl carrier protein + CO2 in the cytosol. 3-oxoacyl-[acyl-carrier-protein] synthase (n-C6:0) (EC 2.3.1.86), encoded by WP_090078411.1 or WP_090078549.1 or WP_090079746.1 or WP_090079801.1.
- 3-Oxohexanoyl-[acyl-carrier protein] + H+ + NADPH <=> (R)-3-Hydroxyhexanoyl-[acyl-carrier protein] + NADP+ in the cytosol. 3-oxoacyl-[acyl-carrier-protein] reductase (n-C6:0) (EC 2.3.1.86), encoded by WP_090080341.1.
- (R)-3-Hydroxyhexanoyl-[acyl-carrier protein] => H2O + Trans-Hex-2-enoyl-[acyl-carrier protein] in the cytosol. 3-hydroxyacyl-[acyl-carrier-protein] dehydratase (n-C6:0) (EC 4.2.1.59), encoded by WP_090078548.1.
- H+ + NADH + Trans-Hex-2-enoyl-[acyl-carrier protein] => Hexanoyl-ACP (n-C6:0ACP) + NAD+ in the cytosol. Enoyl-[acyl-carrier-protein] reductase (NADH) (n-C6:0) (EC 2.3.1.-), encoded by WP_090078772.1.
- H+ + Hexanoyl-ACP (n-C6:0ACP) + Malonyl-[acyl-carrier protein] => 3-Oxooctanoyl-[acyl-carrier protein] + Acyl carrier protein + CO2 in the cytosol. 3-oxoacyl-[acyl-carrier-protein] synthase (n-C8:0) (EC 2.3.1.86), encoded by WP_090078411.1 or WP_090078549.1 or WP_090079746.1 or WP_090079801.1.
- 3-Oxooctanoyl-[acyl-carrier protein] + H+ + NADPH <=> (R)-3-Hydroxyoctanoyl-[acyl-carrier protein] + NADP+ in the cytosol. 3-oxoacyl-[acyl-carrier-protein] reductase (n-C8:0) (EC 2.3.1.86), encoded by WP_090080341.1.
- (R)-3-Hydroxyoctanoyl-[acyl-carrier protein] => H2O + Trans-Oct-2-enoyl-[acyl-carrier protein] in the cytosol. 3-hydroxyacyl-[acyl-carrier-protein] dehydratase (n-C8:0) (EC 4.2.1.59), encoded by WP_090078548.1.
- H+ + NADH + Trans-Oct-2-enoyl-[acyl-carrier protein] => NAD+ + Octanoyl-ACP (n-C8:0ACP) in the cytosol. Enoyl-[acyl-carrier-protein] reductase (NADH) (n-C8:0) (EC 2.3.1.-), encoded by WP_090078772.1.
- H+ + Malonyl-[acyl-carrier protein] + Octanoyl-ACP (n-C8:0ACP) => 3-Oxodecanoyl-[acyl-carrier protein] + Acyl carrier protein + CO2 in the cytosol. 3-oxoacyl-[acyl-carrier-protein] synthase (n-C10:0) (EC 2.3.1.86), encoded by WP_090078411.1 or WP_090078549.1 or WP_090079746.1 or WP_090079801.1.
- 3-Oxodecanoyl-[acyl-carrier protein] + H+ + NADPH <=> (R)-3-Hydroxydecanoyl-[acyl-carrier protein] + NADP+ in the cytosol. 3-oxoacyl-[acyl-carrier-protein] reductase (n-C10:0) (EC 2.3.1.86), encoded by WP_090080341.1.
- (R)-3-Hydroxydecanoyl-[acyl-carrier protein] => H2O + Trans-Dec-2-enoyl-[acyl-carrier protein] in the cytosol. 3-hydroxyacyl-[acyl-carrier-protein] dehydratase (n-C10:0) (EC 4.2.1.59), encoded by WP_090078548.1.
- H+ + NADH + Trans-Dec-2-enoyl-[acyl-carrier protein] => Decanoyl-ACP (n-C10:0ACP) + NAD+ in the cytosol. Enoyl-[acyl-carrier-protein] reductase (NADH) (n-C10:0) (EC 2.3.1.-), encoded by WP_090078772.1.
- Decanoyl-ACP (n-C10:0ACP) + H+ + Malonyl-[acyl-carrier protein] => 3-Oxododecanoyl-[acyl-carrier protein] + Acyl carrier protein + CO2 in the cytosol. 3-oxoacyl-[acyl-carrier-protein] synthase (n-C12:0) (EC 2.3.1.86), encoded by WP_090078411.1 or WP_090078549.1 or WP_090079746.1 or WP_090079801.1.
- 3-Oxododecanoyl-[acyl-carrier protein] + H+ + NADPH <=> (R)-3-Hydroxydodecanoyl-[acyl-carrier protein] + NADP+ in the cytosol. 3-oxoacyl-[acyl-carrier-protein] reductase (n-C12:0) (EC 2.3.1.86), encoded by WP_090080341.1.
- (R)-3-Hydroxydodecanoyl-[acyl-carrier protein] => H2O + Trans-Dodec-2-enoyl-[acyl-carrier protein] in the cytosol. 3-hydroxyacyl-[acyl-carrier-protein] dehydratase (n-C12:0) (EC 4.2.1.59), encoded by WP_090078548.1.
- H+ + NADH + Trans-Dodec-2-enoyl-[acyl-carrier protein] => Dodecanoyl-ACP (n-C12:0ACP) + NAD+ in the cytosol. Enoyl-[acyl-carrier-protein] reductase (NADH) (n-C12:0) (EC 2.3.1.-), encoded by WP_090078772.1.
- Dodecanoyl-ACP (n-C12:0ACP) + H+ + Malonyl-[acyl-carrier protein] => 3-Oxotetradecanoyl-[acyl-carrier protein] + Acyl carrier protein + CO2 in the cytosol. 3-oxoacyl-[acyl-carrier-protein] synthase (n-C14:0) (EC 2.3.1.86), encoded by WP_090078411.1 or WP_090078549.1 or WP_090079746.1 or WP_090079801.1.
- 3-Oxotetradecanoyl-[acyl-carrier protein] + H+ + NADPH <=> (R)-3-Hydroxytetradecanoyl-[acyl-carrier protein] + NADP+ in the cytosol. 3-oxoacyl-[acyl-carrier-protein] reductase (n-C14:0) (EC 2.3.1.86), encoded by WP_090080341.1.
- (R)-3-Hydroxytetradecanoyl-[acyl-carrier protein] => H2O + Trans-Tetradec-2-enoyl-[acyl-carrier protein] in the cytosol. 3-hydroxyacyl-[acyl-carrier-protein] dehydratase (n-C14:0) (EC 4.2.1.59), encoded by WP_090078548.1.
- H+ + NADH + Trans-Tetradec-2-enoyl-[acyl-carrier protein] => Myristoyl-ACP (n-C14:0ACP) + NAD+ in the cytosol. Enoyl-[acyl-carrier-protein] reductase (NADH) (n-C14:0) (EC 2.3.1.-), encoded by WP_090078772.1.
- H+ + Malonyl-[acyl-carrier protein] + Myristoyl-ACP (n-C14:0ACP) => 3-Oxohexadecanoyl-[acyl-carrier protein] + Acyl carrier protein + CO2 in the cytosol. 3-oxoacyl-[acyl-carrier-protein] synthase (n-C16:0) (EC 2.3.1.86), encoded by WP_090078411.1 or WP_090078549.1 or WP_090079746.1 or WP_090079801.1.
- 3-Oxohexadecanoyl-[acyl-carrier protein] + H+ + NADPH <=> R-3-hydroxypalmitoyl-[acyl-carrier protein] + NADP+ in the cytosol. 3-oxoacyl-[acyl-carrier-protein] reductase (n-C16:0) (EC 2.3.1.86), encoded by WP_090080341.1.
- R-3-hydroxypalmitoyl-[acyl-carrier protein] => H2O + Trans-Hexadec-2-enoyl-[acyl-carrier protein] in the cytosol. 3-hydroxyacyl-[acyl-carrier-protein] dehydratase (n-C16:0) (EC 4.2.1.59), encoded by WP_090078548.1.
- H+ + NADH + Trans-Hexadec-2-enoyl-[acyl-carrier protein] => NAD+ + Palmitoyl-ACP (n-C16:0ACP) in the cytosol. Enoyl-[acyl-carrier-protein] reductase (NADH) (n-C16:0) (EC 1.3.1.9), encoded by WP_090078772.1.
- H+ + Malonyl-[acyl-carrier protein] + Palmitoyl-ACP (n-C16:0ACP) => 3-Oxooctadecanoyl-[acyl-carrier protein] + Acyl carrier protein + CO2 in the cytosol. 3-oxoacyl-[acyl-carrier-protein] synthase (n-C18:0) (EC 2.3.1.41), encoded by WP_090078411.1 or WP_090078549.1 or WP_090079746.1 or WP_090079801.1.
- 3-Oxooctadecanoyl-[acyl-carrier protein] + H+ + NADPH <=> (R)-3-Hydroxyoctadecanoyl-[acyl-carrier protein] + NADP+ in the cytosol. 3-oxoacyl-[acyl-carrier-protein] reductase (n-C18:0) (EC 1.1.1.100), encoded by WP_090080341.1.
- (R)-3-Hydroxyoctadecanoyl-[acyl-carrier protein] => H2O + Trans-octadec-2-enoyl-[acyl-carrier protein] in the cytosol. 3-hydroxyacyl-[acyl-carrier-protein] dehydratase (n-C18:0) (EC 4.2.1.61), encoded by WP_090078548.1.
- H+ + NADH + Trans-octadec-2-enoyl-[acyl-carrier protein] => NAD+ + Octadecanoyl-ACP (n-C18:0ACP) in the cytosol. Enoyl-[acyl-carrier-protein] reductase (NADH) (n-C18:0) (EC 1.3.1.9), encoded by WP_090078772.1.
- H+ + NADPH + Trans-octadec-2-enoyl-[acyl-carrier protein] => NADP+ + Octadecanoyl-ACP (n-C18:0ACP) in the cytosol. Enoyl-[acyl-carrier-protein] reductase (NADPH) (n-C18:0) (EC 1.3.1.10), encoded by WP_090078772.1.
- Acyl carrier protein + ATP + Tetradecanoate (n-C14:0) => AMP + Myristoyl-ACP (n-C14:0ACP) + Diphosphate in the cytosol. Acyl-[acyl-carrier-protein] synthetase (n-C14:0) (EC 6.2.1.20), no gene assigned.
- H2O + Myristoyl-ACP (n-C14:0ACP) => Acyl carrier protein + H+ + Tetradecanoate (n-C14:0) in the cytosol. Fatty-acyl-ACP hydrolase (EC 3.1.2.14), encoded by WP_090079523.1.
- Acyl carrier protein + ATP + Hexadecenoate (n-C16:1) => AMP + Cis-hexadec-9-enoyl-[acyl-carrier protein] (n-C16:1) + Diphosphate in the cytosol. Acyl-[acyl-carrier-protein] synthetase  (n-C16:1), no gene assigned.
- H+ + Cis-hexadec-9-enoyl-[acyl-carrier protein] (n-C16:1) + Malonyl-[acyl-carrier protein] => 3-oxo-cis-vacc-11-enoyl-[acyl-carrier protein] + Acyl carrier protein + CO2 in the cytosol. 3-oxoacyl-[acyl-carrier-protein] synthase (n-C18:1) (EC 2.3.1.179), encoded by WP_090078411.1 or WP_090079746.1 or WP_090079801.1.
- 3-oxo-cis-vacc-11-enoyl-[acyl-carrier protein] + H+ + NADPH => (R)-3-hydroxy-cis-vacc-11-enoyl-[acyl-carrier protein] + NADP+ in the cytosol. 3-oxoacyl-[acyl-carrier-protein] reductase (n-C18:1) (EC 1.1.1.100), encoded by WP_090080341.1.
- (R)-3-hydroxy-cis-vacc-11-enoyl-[acyl-carrier protein] => H2O + Trans-3-cis-11-vacceoyl-[acyl-carrier protein] in the cytosol. 3-hydroxyacyl-[acyl-carrier-protein] dehydratase (n-C18:1) (EC 4.2.1.61), encoded by WP_090078548.1.
- H+ + NADH + Trans-3-cis-11-vacceoyl-[acyl-carrier protein] => NAD+ + Cis-octadec-11-enoyl-[acyl-carrier protein] (n-C18:1) in the cytosol. Enoyl-[acyl-carrier-protein] reductase (NADH) (n-C18:1) (EC 1.3.1.9), encoded by WP_090078772.1.
- H+ + NADPH + Trans-3-cis-11-vacceoyl-[acyl-carrier protein] => NADP+ + Cis-octadec-11-enoyl-[acyl-carrier protein] (n-C18:1) in the cytosol. Enoyl-[acyl-carrier-protein] reductase (NADPH) (n-C18:1) (EC 1.3.1.10), encoded by WP_090078772.1.
- Acyl carrier protein + ATP + Dodecanoate (n-C12:0) => AMP + Dodecanoyl-ACP (n-C12:0ACP) + Diphosphate in the cytosol. Acyl-[acyl-carrier-protein] synthetase  (n-C12:0) (EC 6.2.1.), no gene assigned.
- Acyl carrier protein + ATP + Decanoate (n-C10:0) => AMP + Decanoyl-ACP (n-C10:0ACP) + Diphosphate in the cytosol. Acyl-[acyl-carrier-protein] synthetase  (n-C10:0) (EC 6.2.1.20), no gene assigned.
- Decanoyl-ACP (n-C10:0ACP) + H2O => Acyl carrier protein + Decanoate (n-C10:0) + H+ in the cytosol. Fatty-acyl-ACP hydrolase (EC 3.1.2.21), encoded by WP_090079523.1.
- Acyl carrier protein + ATP + Octanoate (n-C8:0) => AMP + Octanoyl-ACP (n-C8:0ACP) + Diphosphate in the cytosol. Acyl-[acyl-carrier-protein] synthetase  (n-C8:0) (EC 6.2.1.), no gene assigned.
- H2O + Octanoyl-ACP (n-C8:0ACP) => Acyl carrier protein + H+ + Octanoate (n-C8:0) in the cytosol. Fatty-acyl-ACP hydrolase (EC 3.1.2.21), encoded by WP_090079523.1.
- H2O + Cis-hexadec-9-enoyl-[acyl-carrier protein] (n-C16:1) => Acyl carrier protein + H+ + Hexadecenoate (n-C16:1) in the cytosol. Fatty-acyl-ACP hydrolase (EC 3.1.2.14), encoded by WP_090079523.1.
- H2O + Palmitoyl-ACP (n-C16:0ACP) => Acyl carrier protein + H+ + Hexadecanoate (n-C16:0) in the cytosol. Fatty-acyl-ACP hydrolase (EC 3.1.2.14), encoded by WP_090079523.1.
- H+ + NADPH + Trans-Hexadec-2-enoyl-[acyl-carrier protein] => NADP+ + Palmitoyl-ACP (n-C16:0ACP) in the cytosol. Enoyl-[acyl-carrier-protein] reductase (NADPH) (n-C16:0) (EC 1.3.1.10), encoded by WP_090078772.1.
- H+ + NADPH + Trans-Tetradec-2-enoyl-[acyl-carrier protein] => Myristoyl-ACP (n-C14:0ACP) + NADP+ in the cytosol. Enoyl-[acyl-carrier-protein] reductase (NADPH) (n-C14:0) (EC 2.3.1.86), encoded by WP_090078772.1.
- H+ + NADPH + Trans-Dodec-2-enoyl-[acyl-carrier protein] => Dodecanoyl-ACP (n-C12:0ACP) + NADP+ in the cytosol. Enoyl-[acyl-carrier-protein] reductase (NADPH) (n-C12:0) (EC 2.3.1.86), encoded by WP_090078772.1.
- H+ + NADPH + Trans-Dec-2-enoyl-[acyl-carrier protein] => Decanoyl-ACP (n-C10:0ACP) + NADP+ in the cytosol. Enoyl-[acyl-carrier-protein] reductase (NADPH) (n-C10:0) (EC 2.3.1.86), encoded by WP_090078772.1.
- Trans-Dec-2-enoyl-[acyl-carrier protein] <=> Cis-dec-3-enoyl-[acyl-carrier protein] (n-C10:1) in the cytosol. Trans-2-decenoyl-ACP isomerase, no gene assigned.
- Cis-dec-3-enoyl-[acyl-carrier protein] (n-C10:1) + H+ + Malonyl-[acyl-carrier protein] => 3-oxo-cis-dodec-5-enoyl-[acyl-carrier protein] + Acyl carrier protein + CO2 in the cytosol. 3-oxoacyl-[acyl-carrier-protein] synthase (n-C12:1) (EC 2.3.1.41), encoded by WP_090078411.1 or WP_090078549.1 or WP_090079746.1 or WP_090079801.1.
- 3-oxo-cis-dodec-5-enoyl-[acyl-carrier protein] + H+ + NADPH => (R)-3-hydroxy-cis-dodec-5-enoyl-[acyl-carrier protein] + NADP+ in the cytosol. 3-oxoacyl-[acyl-carrier-protein] reductase (n-C12:1) (EC 1.1.1.100), encoded by WP_090080341.1.
- (R)-3-hydroxy-cis-dodec-5-enoyl-[acyl-carrier protein] => H2O + Trans-3-cis-5-dodecenoyl-[acyl-carrier protein] in the cytosol. 3-hydroxyacyl-[acyl-carrier-protein] dehydratase (n-C12:1) (EC 4.2.1.61), encoded by WP_090078548.1.
- H+ + NADH + Trans-3-cis-5-dodecenoyl-[acyl-carrier protein] => Cis-dodec-5-enoyl-[acyl-carrier protein] (n-C12:1) + NAD+ in the cytosol. Enoyl-[acyl-carrier-protein] reductase (NADH) (n-C12:1) (EC 1.3.1.9), encoded by WP_090078772.1.
- Cis-dodec-5-enoyl-[acyl-carrier protein] (n-C12:1) + H+ + Malonyl-[acyl-carrier protein] => 3-oxo-cis-myristol-7-eoyl-[acyl-carrier protein] + Acyl carrier protein + CO2 in the cytosol. 3-oxoacyl-[acyl-carrier-protein] synthase (n-C14:1) (EC 2.3.1.41), encoded by WP_090078411.1 or WP_090078549.1 or WP_090079746.1 or WP_090079801.1.
- 3-oxo-cis-myristol-7-eoyl-[acyl-carrier protein] + H+ + NADPH => (R)-3-hydroxy-cis-myristol-7-eoyl-[acyl-carrier protein] + NADP+ in the cytosol. 3-oxoacyl-[acyl-carrier-protein] reductase (n-C14:1) (EC 1.1.1.100), encoded by WP_090080341.1.
- (R)-3-hydroxy-cis-myristol-7-eoyl-[acyl-carrier protein] => H2O + Trans-3-cis-7-myristoleoyl-[acyl-carrier protein] in the cytosol. 3-hydroxyacyl-[acyl-carrier-protein] dehydratase (n-C14:1) (EC 4.2.1.61), encoded by WP_090078548.1.
- H+ + NADH + Trans-3-cis-7-myristoleoyl-[acyl-carrier protein] => NAD+ + Cis-tetradec-7-enoyl-[acyl-carrier protein] (n-C14:1) in the cytosol. Enoyl-[acyl-carrier-protein] reductase (NADH) (n-C14:1) (EC 1.3.1.9), encoded by WP_090078772.1.
- H+ + Malonyl-[acyl-carrier protein] + Cis-tetradec-7-enoyl-[acyl-carrier protein] (n-C14:1) => 3-oxo-cis-palm-9-eoyl-[acyl-carrier protein] + Acyl carrier protein + CO2 in the cytosol. 3-oxoacyl-[acyl-carrier-protein] synthase (n-C16:1) (EC 2.3.1.41), encoded by WP_090078411.1 or WP_090078549.1 or WP_090079746.1 or WP_090079801.1.
- 3-oxo-cis-palm-9-eoyl-[acyl-carrier protein] + H+ + NADPH => (R)-3-hydroxy-cis-palm-9-eoyl-[acyl-carrier protein] + NADP+ in the cytosol. 3-oxoacyl-[acyl-carrier-protein] reductase (n-C16:1) (EC 1.1.1.100), encoded by WP_090080341.1.
- (R)-3-hydroxy-cis-palm-9-eoyl-[acyl-carrier protein] => H2O + Trans-3-cis-9-palmitoleoyl-[acyl-carrier protein] in the cytosol. 3-hydroxyacyl-[acyl-carrier-protein] dehydratase (n-C16:1) (EC 4.2.1.61), encoded by WP_090078548.1.
- H+ + NADH + Trans-3-cis-9-palmitoleoyl-[acyl-carrier protein] => Cis-hexadec-9-enoyl-[acyl-carrier protein] (n-C16:1) + NAD+ in the cytosol. Enoyl-[acyl-carrier-protein] reductase (NADH) (n-C16:1) (EC 1.3.1.9), encoded by WP_090078772.1.
- H+ + NADPH + Trans-3-cis-9-palmitoleoyl-[acyl-carrier protein] => Cis-hexadec-9-enoyl-[acyl-carrier protein] (n-C16:1) + NADP+ in the cytosol. Enoyl-[acyl-carrier-protein] reductase (NADPH) (n-C16:1) (EC 1.3.1.10), encoded by WP_090078772.1.
- H2O + Cis-tetradec-7-enoyl-[acyl-carrier protein] (n-C14:1) => Acyl carrier protein + H+ + Tetradecenoate (n-C14:1) in the cytosol. Fatty-acyl-ACP hydrolase (EC 3.1.2.14), encoded by WP_090079523.1.
- H+ + NADPH + Trans-3-cis-7-myristoleoyl-[acyl-carrier protein] => NADP+ + Cis-tetradec-7-enoyl-[acyl-carrier protein] (n-C14:1) in the cytosol. Enoyl-[acyl-carrier-protein] reductase (NADPH) (n-C14:1) (EC 1.3.1.10), encoded by WP_090078772.1.
- H+ + NADPH + Trans-3-cis-5-dodecenoyl-[acyl-carrier protein] => Cis-dodec-5-enoyl-[acyl-carrier protein] (n-C12:1) + NADP+ in the cytosol. Enoyl-[acyl-carrier-protein] reductase (NADPH) (n-C12:1) (EC 1.3.1.10), encoded by WP_090078772.1.
- H+ + NADPH + Trans-Oct-2-enoyl-[acyl-carrier protein] => NADP+ + Octanoyl-ACP (n-C8:0ACP) in the cytosol. Enoyl-[acyl-carrier-protein] reductase (NADPH) (n-C8:0) (EC 2.3.1.86), encoded by WP_090078772.1.
- H+ + NADPH + Trans-Hex-2-enoyl-[acyl-carrier protein] => Hexanoyl-ACP (n-C6:0ACP) + NADP+ in the cytosol. Enoyl-[acyl-carrier-protein] reductase (NADPH) (n-C6:0) (EC 2.3.1.86), encoded by WP_090078772.1.
- But-2-enoyl-[acyl-carrier protein] + H+ + NADPH => Butyryl-ACP (n-C4:0ACP) + NADP+ in the cytosol. Enoyl-[acyl-carrier-protein] reductase (NADPH) (n-C4:0) (EC 2.3.1.86), encoded by WP_090078772.1.
- 2 D-Alanine + ATP <=> ADP + D-Alanyl-D-alanine + H+ + Phosphate in the cytosol. D-alanine-D-alanine ligase (reversible) (EC 6.3.2.4), encoded by WP_090078562.1.
- D-Alanyl-D-alanine + ATP + UDP-N-acetylmuramoyl-L-alanyl-D-gamma-glutamyl-meso-2,6-diaminopimelate => ADP + H+ + Phosphate + UDP-N-acetylmuramoyl-L-alanyl-D-glutamyl-meso-2,6-diaminopimeloyl-D-alanyl-D-alanine in the cytosol. UDP-N-acetylmuramoyl-L-alanyl-D-glutamyl-meso-2,6-diaminopimeloyl-D-alanyl-D-alanine synthetase (EC 6.3.2.10), encoded by WP_090078180.1.
- Undecaprenyl phosphate + UDP-N-acetylmuramoyl-L-alanyl-D-glutamyl-meso-2,6-diaminopimeloyl-D-alanyl-D-alanine => Undecaprenyl-diphospho-N-acetylmuramoyl-L-alanyl-D-glutamyl-meso-2,6-diaminopimeloyl-D-alanyl-D-alanine + UMP in the cytosol. Phospho-N-acetylmuramoyl-pentapeptide-transferase (meso-2,6-diaminopimelate) (EC 2.7.8.13), encoded by WP_090080170.1.
- UDP-N-acetyl-D-glucosamine + Undecaprenyl-diphospho-N-acetylmuramoyl-L-alanyl-D-glutamyl-meso-2,6-diaminopimeloyl-D-alanyl-D-alanine => H+ + Undecaprenyl-diphospho-N-acetylmuramoyl-(N-acetylglucosamine)-L-ala-D-glu-meso-2,6-diaminopimeloyl-D-ala-D-ala + UDP in the cytosol. UDP-N-acetylglucosamine-N-acetylmuramyl-(pentapeptide)pyrophosphoryl-undecaprenol N-acetylglucosamine transferase (EC 2.4.1.227), encoded by WP_090080173.1.
- H2O + Tetradecanoyl-CoA (n-C14:0CoA) => CoA + H+ + Tetradecanoate (n-C14:0) in the cytosol. Fatty-acid-CoA thioesterase (tetradecanoate) (EC 3.1.2.2), encoded by WP_090081392.1.
- H2O + Palmitoyl-CoA (n-C16:0CoA) => CoA + H+ + Hexadecanoate (n-C16:0) in the cytosol. Fatty-acid-CoA thioesterase (hexadecanoate) (EC 3.1.2.22), encoded by WP_090081392.1.
- ATP [cytosol] + CoA [cytosol] + H+ [periplasm] + Tetradecenoate (n-C14:1) [periplasm] => AMP [cytosol] + H+ [cytosol] + Diphosphate [cytosol] + Tetradecenoyl-CoA (n-C14:1CoA) [cytosol]. Fatty-acid-CoA ligase (tetradecenoate transport via vectoral Co-A coupling), no gene assigned.
- ATP [cytosol] + CoA [cytosol] + H+ [periplasm] + Hexadecenoate (n-C16:1) [periplasm] => AMP [cytosol] + H+ [cytosol] + Hexadecenoyl-CoA (n-C16:1CoA) [cytosol] + Diphosphate [cytosol]. Fatty-acid-CoA ligase (hexadecenoate transport via vectoral Co-A coupling), no gene assigned.
- H2O + Hexadecenoyl-CoA (n-C16:1CoA) => CoA + H+ + Hexadecenoate (n-C16:1) in the cytosol. Fatty-acid-CoA thioesterase (hexadecenoate), encoded by WP_090081392.1.
- Acetyl-CoA + D-Glucosamine 1-phosphate => N-Acetyl-D-glucosamine 1-phosphate + CoA + H+ in the cytosol. Glucosamine-1-phosphate N-acetyltransferase (EC 2.3.1.157), encoded by WP_090080620.1 or WP_090082819.1.
- N-Acetyl-D-glucosamine 1-phosphate + H+ + UTP => Diphosphate + UDP-N-acetyl-D-glucosamine in the cytosol. UDP-N-acetylglucosamine diphosphorylase (EC 2.7.7.23), encoded by WP_090080620.1 or WP_090082819.1.
- UDP-N-acetyl-D-glucosamine + Undecaprenyl phosphate => UMP + Undecaprenyl diphospho N-acetyl-glucosamine in the cytosol. UDP-N-acetylglucosamine:undecaprenylphosphate N-acetylglucosamine -1-phosphate transferase, encoded by WP_090081493.1.
- Phosphoenolpyruvate + UDP-N-acetyl-D-glucosamine => Phosphate + UDP-N-acetyl-3-O-(1-carboxyvinyl)-D-glucosamine in the cytosol. UDP-N-acetylglucosamine 1-carboxyvinyltransferase (EC 2.5.1.7), encoded by WP_090079554.1.
- H+ + NADPH + UDP-N-acetyl-3-O-(1-carboxyvinyl)-D-glucosamine => NADP+ + UDP-N-acetylmuramate in the cytosol. UDP-N-acetylenolpyruvoylglucosamine reductase (EC 1.3.1.98), encoded by WP_090079568.1.
- L-Alanine + ATP + UDP-N-acetylmuramate => ADP + H+ + Phosphate + UDP-N-acetylmuramoyl-L-alanine in the cytosol. UDP-N-acetylmuramoyl-L-alanine synthetase (EC 6.3.2.8), encoded by WP_090080175.1 or WP_090082163.1.
- ATP + D-Glutamate + UDP-N-acetylmuramoyl-L-alanine => ADP + H+ + Phosphate + UDP-N-acetylmuramoyl-L-alanyl-D-glutamate in the cytosol. UDP-N-acetylmuramoyl-L-alanyl-D-glutamate synthetase (EC 6.3.2.9), encoded by WP_090080483.1.
- Meso-2,6-Diaminoheptanedioate + ATP + UDP-N-acetylmuramoyl-L-alanyl-D-glutamate => ADP + H+ + Phosphate + UDP-N-acetylmuramoyl-L-alanyl-D-gamma-glutamyl-meso-2,6-diaminopimelate in the cytosol. UDP-N-acetylmuramoyl-L-alanyl-D-glutamyl-meso-2,6-diaminopimelate synthetase (EC 6.3.2.13), encoded by WP_090080166.1.
- DTTP + D-Glucose 1-phosphate + H+ => DTDPglucose + Diphosphate in the cytosol. Glucose-1-phosphate thymidylyltransferase (EC 2.7.7.24), encoded by WP_090079985.1.
- DTDPglucose => DTDP-4-dehydro-6-deoxy-D-glucose + H2O in the cytosol. DTDPglucose 4,6-dehydratase (EC 4.2.1.46), encoded by WP_090079338.1 or WP_090079988.1 or WP_090080472.1.
- DTDP-4-dehydro-6-deoxy-D-glucose => DTDP-4-dehydro-6-deoxy-L-mannose in the cytosol. DTDP-4-dehydrorhamnose 3,5-epimerase (EC 5.1.3.13), encoded by WP_090079308.1.
- DTDP-4-dehydro-6-deoxy-L-mannose + H+ + NADPH => DTDP-L-rhamnose + NADP+ in the cytosol. DTDP-4-dehydrorhamnose reductase (EC 1.1.1.133), encoded by WP_090079314.1 or WP_090081535.1.
- D-Glucose 1-phosphate + H+ + UTP => Diphosphate + UDPglucose in the cytosol. UTP-glucose-1-phosphate uridylyltransferase (irreversible) (EC 2.7.7.9), encoded by WP_090079836.1.
- H2O + 2 NAD+ + UDPglucose => 3 H+ + 2 NADH + UDP-D-glucuronate in the cytosol. UDPglucose 6-dehydrogenase (EC 1.1.1.22), encoded by WP_090079983.1.
- D-Fructose 6-phosphate + L-Glutamine => D-Glucosamine 6-phosphate + L-Glutamate in the cytosol. Glutamine-fructose-6-phosphate transaminase (EC 2.6.1.16), encoded by WP_090079295.1.
- D-Glucosamine 1-phosphate <=> D-Glucosamine 6-phosphate in the cytosol. Phosphoglucosamine mutase (EC 5.4.2.10), no gene assigned.
- D-Glutamate <=> L-Glutamate in the cytosol. Glutamate racemase (EC 5.1.1.3), encoded by WP_090078567.1.
- 2 Undecaprenyl-diphospho-N-acetylmuramoyl-(N-acetylglucosamine)-L-ala-D-glu-meso-2,6-diaminopimeloyl-D-ala-D-ala => 2 H+ + Two linked disacharide pentapeptide murein units (uncrosslinked, middle of chain) + 2 Undecaprenyl diphosphate in the extracellular space. Murein polymerizing transglycosylase, encoded by WP_090078968.1.
- Two linked disacharide pentapeptide murein units (uncrosslinked, middle of chain) => D-Alanine + Two disacharide linked murein units, pentapeptide crosslinked tetrapeptide (A2pm->D-ala) (middle of chain) in the extracellular space. Murein crosslinking transpeptidase 1A:(A2pm->D-ala) (periplasm), encoded by WP_090078968.1.
- Two linked disacharide pentapeptide murein units (uncrosslinked, middle of chain) => D-Alanyl-D-alanine + Two disacharide linked murein units, pentapeptide corsslinked tripeptide (A2pm->A2pm) (middle of chain) in the extracellular space. Murein crosslinking transpeptidase 1B:(A2pm->A2pm) (periplasm), encoded by WP_090078968.1.
- Two linked disacharide pentapeptide murein units (uncrosslinked, middle of chain) + Undecaprenyl-diphospho-N-acetylmuramoyl-(N-acetylglucosamine)-L-ala-D-glu-meso-2,6-diaminopimeloyl-D-ala-D-ala => H+ + Three linked disacharide pentapeptide murein units (uncrosslinked, middle of chain) + Undecaprenyl diphosphate in the extracellular space. Murein polymerizing transglycosylase 2 (three linked units), encoded by WP_090078968.1.
- Three linked disacharide pentapeptide murein units (uncrosslinked, middle of chain) => 2 D-Alanine + Three disacharide linked murein units (pentapeptide crosslinked tetrapeptide (A2pm->D-ala) tetrapeptide corsslinked tetrapeptide (A2pm->D-ala)) (middle of chain) in the extracellular space. Murein crosslinking transpeptidase 1A:(A2pm->D-ala) (periplasm), encoded by WP_090078968.1.
- H2O + Undecaprenyl diphosphate => H+ + Phosphate + Undecaprenyl phosphate in the extracellular space. Undecaprenyl-diphosphatase (periplasm), encoded by WP_090078847.1.
- H2O + Undecaprenyl diphosphate => H+ + Phosphate + Undecaprenyl phosphate in the cytosol. Undecaprenyl-diphosphatase, encoded by WP_090078847.1.
- Undecaprenyl phosphate + Uridine 5''-diphospho-{beta}-4-deoxy-4-amino-L-arabinose => Undecaprenyl phosphate-4-amino-4-deoxy-L-arabinose + UDP in the cytosol. Undecaprenyl phosphate 4-amino-4-deoxy L-arabinose synthase, encoded by WP_090081689.1 or WP_090082499.1.
- H2O + Undecaprenyl diphosphate => H+ + Phosphate + Undecaprenyl phosphate in the periplasm. Undecaprenyl-diphosphatase (periplasm), encoded by WP_090078847.1.
- UDPgalactose => UDP-D-galacto-1,4-furanose in the cytosol. UDPgalactopyranose mutase (EC 5.4.99.9), encoded by WP_090078310.1.
- GDP-D-mannose + H2O => GMP + 2 H+ + D-Mannose 1-phosphate in the cytosol. GDP-mannose phyrophosphatase (EC 3.6.1.21), no gene assigned.
- GDP + H+ + D-Mannose 1-phosphate => GDP-D-mannose + Phosphate in the cytosol. Mannose-1-phosphate guanylyltransferase (GDP) (EC 2.7.7.22), encoded by WP_090080552.1.

Genes: WP_090078548.1, WP_090080341.1, WP_090078411.1, WP_090078549.1, WP_090079746.1, WP_090079801.1, WP_090081493.1, WP_090078562.1, WP_090078772.1, WP_090079523.1, WP_090081392.1, WP_090080620.1, WP_090082819.1, WP_090079985.1, WP_090079836.1, WP_090079295.1, WP_090078567.1, WP_090080552.1, WP_090078968.1, WP_090080170.1, WP_090079308.1, WP_090079314.1, WP_090081535.1, WP_090079338.1, WP_090079988.1, WP_090080472.1, WP_090080166.1, WP_090079554.1, WP_090080173.1, WP_090080483.1, WP_090080175.1, WP_090082163.1, WP_090079568.1, WP_090078847.1, WP_090078310.1, WP_090079983.1, WP_090078180.1, WP_090081689.1, WP_090082499.1